MapMan bin: Vesicle trafficking > ER export trafficking > vesicle tethering > TRAPP-I tethering complex
Species: Malus domestica
Database: MapMan bin assignment (PLAZA 5.0)
Identifier: 22.1.3.1
Parent bin: Vesicle trafficking > ER export trafficking > vesicle tethering
Child terms with annotated genes: Vesicle trafficking > ER export trafficking > vesicle tethering > TRAPP-I tethering complex > component TRAPPC1/BET5 (2); Vesicle trafficking > ER export trafficking > vesicle tethering > TRAPP-I tethering complex > component TRAPPC2/TRS20 (2); Vesicle trafficking > ER export trafficking > vesicle tethering > TRAPP-I tethering complex > component TRAPPC3/BET3 (2); Vesicle trafficking > ER export trafficking > vesicle tethering > TRAPP-I tethering complex > component TRAPPC4/TRS23 (2); Vesicle trafficking > ER export trafficking > vesicle tethering > TRAPP-I tethering complex > component TRAPPC5/TRS31 (1); Vesicle trafficking > ER export trafficking > vesicle tethering > TRAPP-I tethering complex > component TRAPPC6/TRS33 (3)

Vesicle trafficking > ER export trafficking > vesicle tethering > TRAPP-I tethering complex > component TRAPPC1/BET5 (2):
MD07G1280700, MD01G1210500

Vesicle trafficking > ER export trafficking > vesicle tethering > TRAPP-I tethering complex > component TRAPPC2/TRS20 (2):
- MD08G1243100
- MD15G1436700

Vesicle trafficking > ER export trafficking > vesicle tethering > TRAPP-I tethering complex > component TRAPPC3/BET3 (2):
MD03G1210500, MD11G1225200

Vesicle trafficking > ER export trafficking > vesicle tethering > TRAPP-I tethering complex > component TRAPPC4/TRS23 (2):
- MD14G1013000
- MD12G1203200

Vesicle trafficking > ER export trafficking > vesicle tethering > TRAPP-I tethering complex > component TRAPPC5/TRS31 (1):
MD02G1009800

Vesicle trafficking > ER export trafficking > vesicle tethering > TRAPP-I tethering complex > component TRAPPC6/TRS33 (3):
- MD12G1230100
- MD12G1229300
- MD00G1052700
